L-kynurenine degradation in Myroides marinus

Class: Amino-acid degradation. Proteins placed by automatic annotation (unreviewed entries).

Sub-pathway: L-alanine and anthranilate from L-kynurenine
Step 1 of 1: kynureninase (EC 3.7.1.3). Genes: kynU (AV926_13505, A0A161S1G1), kynU (AV926_12530, A0A161SCS8)
  L-kynurenine + H2O = anthranilate + L-alanine + H(+) [RHEA:16813]
  3-hydroxy-L-kynurenine + H2O = 3-hydroxyanthranilate + L-alanine + H(+) [RHEA:25143]
